S-adenosyl-L-methionine biosynthesis in Candidozyma duobushaemuli

Class: Amino-acid biosynthesis. Proteins placed by automatic annotation (unreviewed entries).

Sub-pathway: S-adenosyl-L-methionine from L-methionine
Step 1 of 1: methionine adenosyltransferase (EC 2.5.1.6). Genes: CXQ87_003551 (A0A2V1ADE6)
  L-methionine + ATP + H2O = S-adenosyl-L-methionine + phosphate + diphosphate [RHEA:21080]
